Organism: Triticum dicoccoides
Source: MapMan bin assignment (PLAZA 5.0)

Genes assigned to this bin (2):
- LOC119356870 (putative bifunctional dihydrofolate reductase-thymidylate synthase)
- LOC119366109 (putative bifunctional dihydrofolate reductase-thymidylate synthase)

MapMan bin: Coenzyme metabolism > tetrahydrofolate metabolism > dihydrofolate reductase
Identifier: 7.5.5
Parent bin: Coenzyme metabolism > tetrahydrofolate metabolism
